# Amino acid metabolism > biosynthesis > aspartate family > aspartate-derived amino acids > isoleucine > acetolactate synthase complex > regulatory subunit

Organism: Galdieria sulphuraria
Source: MapMan bin assignment (Mercator4 X4, Ensembl Plants 39)

Genes assigned to this bin (1):
- Gasu_40740

Identifier: 4.1.2.2.8.3.2
Parent bin: Amino acid metabolism > biosynthesis > aspartate family > aspartate-derived amino acids > isoleucine > acetolactate synthase complex
